Cell cycle organisation > mitosis and meiosis > chromatin condensation > condensin II complex > component CAP-H2
Utricularia gibba, MapMan bin assignment (PLAZA 5.0)

Identifier: 13.3.1.3.3
Parent bin: Cell cycle organisation > mitosis and meiosis > chromatin condensation > condensin II complex

Genes assigned to this bin (1):
- unitig_749.g14080
